Organism: Durio zibethinus
Source: MapMan bin assignment (PLAZA 5.0)

Genes assigned to this bin (1):
- Duzib205G1391

MapMan bin: Cell wall organisation > cell wall proteins > hydroxyproline-rich glycoprotein activities > extensin activities > extensin glycosylation > extensin beta-1,3-arabinofuranosyltransferase (XEG113)
Identifier: 21.4.1.3.3.3
Parent bin: Cell wall organisation > cell wall proteins > hydroxyproline-rich glycoprotein activities > extensin activities > extensin glycosylation
